# One carbon pool by folate - Spiroplasma tabanidicola
KEGG pathway stab00670
Organism: Spiroplasma tabanidicola (Prokaryotes > Bacteria > Mycoplasmatota > Spiroplasma)
Genes are placed on KEGG's reference pathway by orthology. The organism may not use every step.
Only part of this genome's gene assignments is listed here.
Class: Metabolism > Metabolism of cofactors and vitamins

C1-unit interconversion, prokaryotes (module M00140, complete in this genome):
Step 1: Tetrahydrofolate <=> 5,10-Methylenetetrahydrofolate. 5,10-Methylenetetrahydrofolate + Glycine + H2O <=> Tetrahydrofolate + L-Serine (R00945, EC 2.1.2.1). Catalysed by glycine hydroxymethyltransferase: glyA (STABA_v1c06970).
Step 2: 5,10-Methylenetetrahydrofolate <=> 5,10-Methenyltetrahydrofolate. 5,10-Methylenetetrahydrofolate + NADP+ <=> 5,10-Methenyltetrahydrofolate + NADPH (R01220, EC 1.5.1.5). Catalysed by methylenetetrahydrofolate dehydrogenase (NADP+) / methenyltetrahydrofolate cyclohydrolase: folD (STABA_v1c02410).
Step 3: 5,10-Methenyltetrahydrofolate <=> 10-Formyltetrahydrofolate. 5,10-Methenyltetrahydrofolate + H2O <=> 10-Formyltetrahydrofolate + H+ (R01655, EC 3.5.4.9). Catalysed by methylenetetrahydrofolate dehydrogenase (NADP+) / methenyltetrahydrofolate cyclohydrolase: folD.
Step 4: 10-Formyltetrahydrofolate <=> Tetrahydrofolate. Tetrahydrofolate + Formate + ATP <=> ADP + Orthophosphate + 10-Formyltetrahydrofolate (R00943, EC 6.3.4.3). Catalysed by formate--tetrahydrofolate ligase: fhs (STABA_v1c02420).

Further reactions:
L-Methionine => S-Adenosyl-L-methionine. Orthophosphate + Diphosphate + S-Adenosyl-L-methionine <=> ATP + L-Methionine + H2O (R00177, EC 2.5.1.6). Catalysed by S-adenosylmethionine synthetase: metK (STABA_v1c08500).
5,10-Methylenetetrahydrofolate <=> Dihydrofolate. dUMP + 5,10-Methylenetetrahydrofolate <=> Dihydrofolate + dTMP (R02101, EC 2.1.1.45). Catalysed by thymidylate synthase: thyA (STABA_v1c07710).
Dihydrofolate <=> Tetrahydrofolate. Tetrahydrofolate + NAD+ <=> Dihydrofolate + NADH + H+ (R00936, EC 1.5.1.3). Catalysed by dihydrofolate reductase: dfrA (STABA_v1c07700).
Dihydrofolate <=> Tetrahydrofolate. Tetrahydrofolate + NADP+ <=> Dihydrofolate + NADPH + H+ (R00939, EC 1.5.1.3). Catalysed by dihydrofolate reductase: dfrA.
5,10-Methenyltetrahydrofolate => Tetrahydrofolate. 5'-Phosphoribosylglycinamide + 5,10-Methenyltetrahydrofolate + H2O <=> 5'-Phosphoribosyl-N-formylglycinamide + Tetrahydrofolate (R04326, EC 2.1.2.2). Catalysed by phosphoribosylglycinamide formyltransferase 1: purN (STABA_v1c09070).
10-Formyltetrahydrofolate <=> Tetrahydrofolate. 10-Formyltetrahydrofolate + 5'-Phosphoribosylglycinamide <=> Tetrahydrofolate + 5'-Phosphoribosyl-N-formylglycinamide (R04325, EC 2.1.2.2). Catalysed by phosphoribosylglycinamide formyltransferase 1: purN.
10-Formyltetrahydrofolate <=> Tetrahydrofolate. 10-Formyltetrahydrofolate + 1-(5'-Phosphoribosyl)-5-amino-4-imidazolecarboxamide <=> Tetrahydrofolate + 1-(5'-Phosphoribosyl)-5-formamido-4-imidazolecarboxamide (R04560, EC 2.1.2.3). Catalysed by phosphoribosylaminoimidazolecarboxamide formyltransferase / IMP cyclohydrolase: purH (STABA_v1c09060).
Folate => Tetrahydrofolate. Tetrahydrofolate + 2 NAD+ <=> Folate + 2 NADH + 2 H+ (R00937, EC 1.5.1.3). Catalysed by dihydrofolate reductase: dfrA.
Folate => Tetrahydrofolate. Tetrahydrofolate + 2 NADP+ <=> Folate + 2 NADPH + 2 H+ (R00940, EC 1.5.1.3). Catalysed by dihydrofolate reductase: dfrA.
Folate <=> Dihydrofolate. Dihydrofolate + NAD+ <=> Folate + NADH + H+ (R02235, EC 1.5.1.3). Catalysed by dihydrofolate reductase: dfrA.
Folate <=> Dihydrofolate. Dihydrofolate + NADP+ <=> Folate + NADPH + H+ (R02236, EC 1.5.1.3). Catalysed by dihydrofolate reductase: dfrA.

Other genes on the map:
pdhD (STABA_v1c06600): dihydrolipoyl dehydrogenase [K00382; EC 1.8.1.4]

Modules complete in this genome:
C1-unit interconversion, prokaryotes (M00140)
